Pathway: Cationic antimicrobial peptide (CAMP) resistance - Vreelandella olivaria
KEGG pathway hol01503
Organism: Vreelandella olivaria (Prokaryotes > Bacteria > other Gammaproteobacteria > Vreelandella)
Genes are placed on KEGG's reference pathway by orthology. The organism may not use every step.
Class: Human Diseases > Drug resistance: antimicrobial

Interactions and regulation (reference wiring, genes placed by orthology):
  Key: -> activation, -| inhibition, => induced expression, =| repressed expression, --- binding, -+- dissociation, ..> indirect effect, -/- lost interaction, ... state change.
  HORIV_44750 [acrA] --- HORIV_44760 [acrB]
  the complex of HORIV_44750 [acrA] + HORIV_44760 [acrB] --- HORIV_18480 [tolC]/HORIV_20750 [tolC]
  HORIV_07280 [lpxA] -> KDO2-lipid A

Genes:
  yjdB (HORIV_51380): phosphoethanolamine transferase [K03760; EC 2.7.8.43]
  HORIV_25390: hypothetical protein [K01448; EC 3.5.1.28]
  HORIV_27900: hypothetical protein [K04771; EC 3.4.21.107]
  HORIV_27910: hypothetical protein [K04771; EC 3.4.21.107]
  dsbA (HORIV_69830): thiol:disulfide interchange protein DsbA [K03673; EC 1.8.4.15]
  HORIV_44750: MexH family multidrug efflux RND transporter periplasmic adaptor subunit [K03585]
  HORIV_44760: hypothetical protein [K18138]
  HORIV_18480: hypothetical protein [K12340]
  HORIV_20750: hypothetical protein [K12340]
  HORIV_07280: hypothetical protein [K00677; EC 2.3.1.129]
